Organism: Pseudazoarcus pumilus SY39, genome GCF_002872475.1 (Betaproteobacteria); 2 of 2 orthologous groups of one pathway present.

- AdhE, Succinate-semialdehyde dehydrogenase (COG1012; EC 1.2.1.16): C0099_RS08870 (WP_102247105.1, 486 aa), C0099_RS09580 (WP_102247225.1, 497 aa), C0099_RS09865 (WP_102247273.1, 486 aa), C0099_RS14085 (WP_102248011.1, 456 aa)
  (1) succinate semialdehyde + NADP(+) + H2O = succinate + NADPH + 2 H(+). (2) succinate semialdehyde + NAD(+) + H2O = succinate + NADH + 2 H(+)
- PutA, Proline dehydrogenase (COG0506; EC 1.5.5.2): C0099_RS03725 (WP_102246200.1, 1210 aa)
  L-proline + a quinone = (S)-1-pyrroline-5-carboxylate + a quinol + H(+)

Pathway or system: Proline degradation.
